# Peptidoglycan Biosynthesis (SMP0517865)

Organism: Tannerella forsythia
Category: Metabolite Pathway / Metabolic
Propagated by homology from SMP0002074

## Summary
Peptidoglycan is a net-like polymer which surrounds the cytoplasmic membrane of most bacteria and functions to maintain cell shape and prevent rupture due to the internal turgor.In E. coli K-12, the peptidoglycan consists of glycan strands of alternating subunits of N-acetylglucosamine (GlcNAc) and N-acetylmuramic acid (MurNAc) which are cross-linked by short peptides. The pathway for constructing this net involves two cell compartments: cytoplasm and periplasmic space. The pathway starts with a beta-D-fructofuranose going through a mannose PTS permease, phosphorylating the compund and producing a beta-D-fructofuranose 6 phosphate. This compound can be obtained from the glycolysis and pyruvate dehydrogenase or from an isomerization reaction of Beta-D-glucose 6-phosphate through a glucose-6-phosphate isomerase.The compound Beta-D-fructofuranose 6 phosphate and L-Glutamine react with a glucosamine fructose-6-phosphate aminotransferase, thus producing a glucosamine 6-phosphate and a l-glutamic acid. The glucosamine 6-phosphate interacts with phosphoglucosamine mutase in a reversible reaction producing glucosamine-1P. Glucosamine-1p and acetyl coa undergo acetylation throuhg a bifunctional protein glmU releasing Coa and a hydrogen ion and producing a N-acetyl-glucosamine 1-phosphate. Glmu, being a bifunctional protein, follows catalyze the interaction of N-acetyl-glucosamine 1-phosphate, hydrogen ion and UTP into UDP-N-acetylglucosamine and pyrophosphate. UDP-N-acetylglucosamine then interacts with phosphoenolpyruvic acid and a UDP-N acetylglucosamine 1- carboxyvinyltransferase realeasing a phosphate and the compound UDP-N-acetyl-alpha-D-glucosamine-enolpyruvate. This compound undergoes a NADPH dependent reduction producing a UDP-N-acetyl-alpha-D-muramate through a UDP-N-acetylenolpyruvoylglucosamine reductase. UDP-N-acetyl-alpha-D-muramate and L-alanine react in an ATP-mediated ligation through a UDP-N-acetylmuramate-alanine ligase releasing an ADP, hydrogen ion, a phosphate and a UDP-N-acetylmuramoyl-L-alanine. This compound interacts with D-glutamic acid and ATP through UDP-N-acetylmuramoylalanine-D-glutamate ligase releasing ADP, A phosphate and UDP-N-acetylmuramoyl-L-alanyl-D-glutamate. The latter compound then interacts with meso-diaminopimelate in an ATP mediated ligation through a UDP-N-acetylmuramoylalanine-D-glutamate-2,6-diaminopimelate ligase resulting in ADP, phosphate, hydrogen ion and UDP-N-Acetylmuramoyl-L-alanyl-D-gamma-glutamyl-meso-2,6-diaminopimelate. This compound in turn with D-alanyl-D-alanine react in an ATP-mediated ligation through UDP-N-Acetylmuramoyl-tripeptide-D-alanyl-D-alanine ligase to produce UDP-N-acetyl-alpha-D-muramoyl-L-alanyl-gama-D-glutamyl-meso-2,6-diaminopimeloyl-Dalanyl-D-alanine and hydrogen ion, ADP, phosphate. UDP-N-acetyl-alpha-D-muramoyl-L-alanyl-gama-D-glutamyl-meso-2,6-diaminopimeloyl-Dalanyl-D-alanine interacts with di-trans,octa-cis-undecaprenyl phosphate through a phospho-N-acetylmuramoyl-pentapeptide-transferase, resulting in UMP and N-Acetylmuramoyl-L-alanyl-D-glutamyl-meso-2,6-diaminopimelyl-D-alanyl-D-alanine-diphosphoundecaprenol which in turn reacts with a UDP-N-acetylglucosamine through a N-acetylglucosaminyl transferase to produce a hydrogen, UDP and Undecaprenyl-diphospho-N-acetylmuramoyl-(N-acetylglucosamine)-L-alanyl-D-glutaminyl-meso-2,6-diaminopimeloyl-D-alanyl-D-alanine. This compound ends the cytoplasmic part of the pathway. Undecaprenyl-diphospho-N-acetylmuramoyl-(N-acetylglucosamine)-L-alanyl-D-glutaminyl-meso-2,6-diaminopimeloyl-D-alanyl-D-alanine is transported through a lipi II flippase. Once in the periplasmic space, the compound reacts with a penicillin binding protein 1A prodducing a peptidoglycan dimer, a hydrogen ion, and UDP. The peptidoglycan dimer then reacts with a penicillin binding protein 1B producing a peptidoglycan with D,D, cross-links and a D-alanine.

## Reactions among these elements
1. Glucosamine 6-phosphate <=> Glucosamine-1P; catalysed by phosphoglucosamine mutase
2. L-Glutamic acid <=> D-Glutamic acid; catalysed by glutamate racemase
3. UDP-N-acetyl-α-D-glucosamine-enolpyruvate + NADPH + Hydrogen Ion => NADP + UDP-N-acetyl-α-D-muramate; catalysed by UDP-N-acetylenolpyruvoylglucosamine reductase

## Proteins
Membrane protein; Glucose-6-phosphate isomerase; Phosphoglucosamine mutase; UDP-N-acetylglucosamine 1-carboxyvinyltransferase; UDP-N-acetylenolpyruvoylglucosamine reductase; Glutamate racemase; D-alanine--D-alanine ligase; UDP-N-acetylmuramoylalanine--D-glutamate ligase; UDP-N-acetylmuramate--L-alanine ligase; 1,5-anhydro-D-fructose reductase; Iron ABC transporter permease; Protein tonB; Pyruvate dehydrogenase; Pgi

## Genes in the diagram
CLI86_03140, BFO_1048

## Compounds and other labels in the diagram
Acetyl-CoA; Adenosine diphosphate; Adenosine triphosphate; Amino acid;  a peptidoglycan dimer (meso-diaminopimelate containing); a peptidoglycan with D,D cross-links (meso-diaminopimelate containing); Calcium; Cobalt; Coenzyme A; D-Alanine; D-Alanyl-D-alanine; D-Glutamic acid; di-trans,octa-cis-undecaprenyl phosphate; Glucosamine-1P; Glucosamine 6-phosphate; Hydrogen Ion; L-Alanine; L-Glutamic acid; L-Glutamine; Magnesium; Manganese; meso-diaminopimelate; N-Acetyl-glucosamine 1-phosphate; N-Acetylmuramoyl-L-alanyl-D-glutamyl-L-lysyl-D-alanyl-D-alanine-diphosphoundecaprenyl-N-acetylglucosamine; N-Acetylmuramoyl-L-alanyl-D-glutamyl-meso-2,6-diaminopimelyl-D-alanyl-D-alanine-diphosphoundecaprenol; NADP; NADPH; Phosphate; Phosphoenolpyruvic acid; Protein; Pyrophosphate; Sodium; UDP-N-acetyl-α-D-glucosamine-enolpyruvate; UDP-N-acetyl-α-D-muramate; UDP-N-acetylmuramoyl-L-alanyl-D-glutamate; UDP-N-Acetylmuramoyl-L-alanyl-D-γ-glutamyl-meso-2,6-diaminopimelate; UDP-N-acetylmuramoylalanine--D-glutamate ligase; UDP-N-Acetylmuramyl-L-Ala; Undecaprenyl-diphospho-N-acetylmuramoyl-(N-acetylglucosamine)-L-alanyl-D-glutaminyl-meso-2,6-diaminopimeloyl-D-alanyl-D-alanine; Undecaprenyl diphosphate; Uridine 5'-diphosphate; Uridine 5'-monophosphate; Uridine diphosphate-N-acetylglucosamine; Uridine triphosphate; β-D-fructofuranose; β-D-fructofuranose 6-phosphate; β-D-Glucose 6-phosphate